Cobalamine/B12 biosynthesis in Halotia branconii CENA392

Genome GCF_029953635.1 (Cyanobacteriota); 19 of 24 orthologous groups present.

- CysG, Uroporphyrinogen-III C-methyltransferase (COG0007; EC 2.1.1.107): QI031_RS22130 (WP_281481775.1, 248 aa), QI031_RS22255 (WP_281481797.1, 531 aa)
  uroporphyrinogen III + 2 S-adenosyl-L-methionine = precorrin-2 + 2 S-adenosyl-L-homocysteine + H(+)
- CobF, Precorrin-2 methylase (COG2243; EC 2.1.1.130): QI031_RS16530 (WP_281480758.1, 234 aa)
  precorrin-2 + S-adenosyl-L-methionine = precorrin-3A + S-adenosyl-L-homocysteine + H(+)
- CobJ, Precorrin-3B methylase (COG1010; EC 2.1.1.131): QI031_RS05645 (WP_281484222.1, 579 aa)
  precorrin-3B + S-adenosyl-L-methionine = precorrin-4 + S-adenosyl-L-homocysteine + 3 H(+)
- CobM, Precorrin-4 methylase (COG2875; EC 2.1.1.133;EC 2.1.1.271): QI031_RS13505 (WP_281485643.1, 261 aa)
  precorrin-4 + S-adenosyl-L-methionine = precorrin-5 + S-adenosyl-L-homocysteine; Co-precorrin-4 + S-adenosyl-L-methionine = Co-precorrin-5A + S-adenosyl-L-homocysteine + H(+)
- CobK, Precorrin-6x reductase (COG2099; EC 1.3.1.54): QI031_RS11870 (WP_281485351.1, 250 aa)
  precorrin-6B + NADP(+) = precorrin-6A + NADPH + 2 H(+)
- CobL, Precorrin-6B methylase 1 (COG2241; EC 2.1.1.132): QI031_RS17460 (WP_281486064.1, 403 aa)
  precorrin-6B + 2 S-adenosyl-L-methionine = precorrin-8X + 2 S-adenosyl-L-homocysteine + CO2 + 3 H(+)
- CobL, Precorrin-6B methylase 2 (COG2242; EC 2.1.1.132): QI031_RS17460 (WP_281486064.1, 403 aa), QI031_RS18730 (WP_281481168.1, 200 aa)
  precorrin-6B + 2 S-adenosyl-L-methionine = precorrin-8X + 2 S-adenosyl-L-homocysteine + CO2 + 3 H(+)
- CobH, Precorrin-8X methylmutase CbiC/CobH (COG2082; EC 5.4.99.61): QI031_RS16525 (WP_281480757.1, 208 aa), QI031_RS22025 (WP_281481758.1, 369 aa), QI031_RS25170 (WP_281482327.1, 209 aa)
  precorrin-8X + 3 H(+) = hydrogenobyrinate
- CobB, Cobyrinic acid a,c-diamide synthase (COG1797; EC 6.3.5.9;EC6.3.5.11): QI031_RS05925 (WP_281484274.1, 518 aa)
  hydrogenobyrinate + 2 L-glutamine + 2 ATP + 2 H2O = hydrogenobyrinate a,c-diamide + 2 L-glutamate + 2 ADP + 2 phosphate + 2 H(+); cob(II)yrinate + 2 L-glutamine + 2 ATP + 2 H2O = cob(II)yrinate a,c diamide + 2 L-glutamate + 2 ADP + 2 phosphate + 2 H(+)
- CobN, Cobalamin biosynthesis protein CobN, Mg-chelatase (COG1429; EC 6.6.1.2): QI031_RS09285 (WP_281484893.1, 1328 aa), QI031_RS11455 (WP_281485282.1, 1241 aa), QI031_RS19290 (WP_281481270.1, 1330 aa)
  hydrogenobyrinate a,c-diamide + Co(2+) + ATP + H2O = cob(II)yrinate a,c diamide + ADP + phosphate + 5 H(+)
- BtuR, ATP:corrinoid adenosyltransferase (COG2109; EC 2.5.1.17): QI031_RS07150 (WP_281484496.1, 178 aa), QI031_RS17810 (WP_281480990.1, 228 aa), QI031_RS22760 (WP_281481886.1, 378 aa)
  (1) 2 cob(II)alamin + reduced [electron-transfer flavoprotein] + 2 ATP = 2 adenosylcob(III)alamin + 2 triphosphate + oxidized [electron-transfer flavoprotein] + 3 H(+). (2) 2 cob(II)yrinate a,c diamide + reduced [electron-transfer flavoprotein] + 2 ATP = 2 adenosylcob(III)yrinate a,c-diamide + 2 triphosphate + oxidized [electron-transfer flavoprotein] + 3 H(+)
- CobQ, Cobyric acid synthase (COG1492; EC 6.3.5.10): QI031_RS05535 (WP_281484206.1, 491 aa)
  adenosylcob(III)yrinate a,c-diamide + 4 L-glutamine + 4 ATP + 4 H2O = adenosylcob(III)yrate + 4 L-glutamate + 4 ADP + 4 phosphate + 4 H(+)
- CbiB, Cobalamin biosynthesis protein CobD/CbiB (COG1270; EC 6.3.1.10): QI031_RS14055 (WP_281485741.1, 323 aa)
  (1) (R)-1-aminopropan-2-yl phosphate + adenosylcob(III)yrate + ATP = adenosylcob(III)inamide phosphate + ADP + phosphate + H(+). (2) (R)-1-aminopropan-2-ol + adenosylcob(III)yrate + ATP = adenosylcob(III)inamide + ADP + phosphate + H(+)
- CobU, Adenosyl cobinamide kinase/adenosyl cobinamide phosphate guanylyltransferase (COG2087; EC 2.7.7.62;EC 2.7.1.156): QI031_RS04515 (WP_281484020.1, 182 aa)
  adenosylcob(III)inamide phosphate + GTP + H(+) = adenosylcob(III)inamide-GDP + diphosphate; (1) adenosylcob(III)inamide + GTP = adenosylcob(III)inamide phosphate + GDP + H(+). (2) adenosylcob(III)inamide + ATP = adenosylcob(III)inamide phosphate + ADP + H(+)
- CobS, Cobalamin synthase CobS (adenosylcobinamide-GDP ribazoletransferase) (COG0368; EC 2.7.8.26): QI031_RS23620 (WP_281482040.1, 256 aa)
  (1) alpha-ribazole + adenosylcob(III)inamide-GDP = adenosylcob(III)alamin + GMP + H(+). (2) alpha-ribazole 5'-phosphate + adenosylcob(III)inamide-GDP = adenosylcob(III)alamin 5'-phosphate + GMP + H(+)
- SirB, Sirohydrochlorin ferrochelatase (COG2138; EC 4.99.1.3): QI031_RS22125 (WP_281481774.1, 244 aa)
  (1) Co-sirohydrochlorin + 2 H(+) = sirohydrochlorin + Co(2+). (2) Co-precorrin-2 + 3 H(+) = precorrin-2 + Co(2+)
- CbiG, Cobalt-precorrin 5A hydrolase (COG2073; EC 3.7.1.12): QI031_RS05645 (WP_281484222.1, 579 aa), QI031_RS15785 (WP_281480611.1, 153 aa)
  Co-precorrin-5A + H2O = Co-precorrin-5B + acetaldehyde + H(+)
- CbiD, Cobalt-precorrin-5B methyltransferase (COG1903; EC 2.1.1.195): QI031_RS08220 (WP_281484697.1, 380 aa)
  Co-precorrin-5B + S-adenosyl-L-methionine = Co-precorrin-6A + S-adenosyl-L-homocysteine
- CobT, NaMN:DMB phosphoribosyltransferase (COG2038; EC 2.4.2.21): QI031_RS25445 (WP_281486119.1, 371 aa)
  5,6-dimethylbenzimidazole + nicotinate beta-D-ribonucleotide = alpha-ribazole 5'-phosphate + nicotinate + H(+)
Not found in this genome: CobT2 (COG4547), PduO (COG2096), CobY (COG2266), CbiK (COG4822), CbiZ (COG1865)
